Organism: Comamonas flocculans. Proteins placed by automatic annotation (unreviewed entries).

Member: apolipoprotein N-acyltransferase (EC 2.3.1.269). Genes: lnt (FOZ74_09290, A0A5B8RUI2)
  N-terminal S-1,2-diacyl-sn-glyceryl-L-cysteinyl-[lipoprotein] + a glycerophospholipid = N-acyl-S-1,2-diacyl-sn-glyceryl-L-cysteinyl-[lipoprotein] + a 2-acyl-sn-glycero-3-phospholipid + H(+) [RHEA:48228]

Pathway: lipoprotein biosynthesis (N-acyl transfer) (protein modification) in Comamonas flocculans.
